# Vesicle trafficking > post-Golgi trafficking > target membrane fusion > membrane fusion complexes > R-type SNARE longin components > VAMP7-group component

Organism: Elaeis guineensis
Source: MapMan bin assignment (PLAZA 5.0)

Genes assigned to this bin (10):
p5.00_sc00027_p0118 p5.00_sc00349_p0012 p5.00_sc00080_p0068 p5.00_sc00176_p0008 p5.00_sc02787_p0001 p5.00_sc00176_p0027 p5.00_sc00136_p0034 p5.00_sc00074_p0067 p5.00_sc00009_p0021 p5.00_sc11879_p0001

Identifier: 22.3.5.1.5.1
Parent bin: Vesicle trafficking > post-Golgi trafficking > target membrane fusion > membrane fusion complexes > R-type SNARE longin components
